Organism: Glareola pratincola. Proteins placed by automatic annotation (unreviewed entries).

Sub-pathway: L-serine from 3-phospho-D-glycerate
Step 2 of 3: phosphoserine transaminase (EC 2.6.1.52). Genes: Psat1 (GLAPRA_R08434, A0A7L4M4G0)
  O-phospho-L-serine + 2-oxoglutarate = 3-phosphooxypyruvate + L-glutamate [RHEA:14329]
Step 3 of 3: phosphoserine phosphatase (EC 3.1.3.3). Genes: Psph (GLAPRA_R03630, A0A7L4MEB4)
  O-phospho-L-serine + H2O = L-serine + phosphate [RHEA:21208]
  O-phospho-D-serine + H2O = D-serine + phosphate [RHEA:24873]

Pathway: L-serine biosynthesis (amino-acid biosynthesis) in Glareola pratincola.
